Organism: Bradyrhizobium frederickii. Proteins placed by automatic annotation (unreviewed entries).

Sub-pathway: (R)-pantoate from 3-methyl-2-oxobutanoate
Step 2 of 2: 2-dehydropantoate 2-reductase (EC 1.1.1.169). Genes: E4K66_32310 (A0A4Y9KSF0), E4K66_32235 (A0A4Y9KT35), panE (E4K66_30275, A0A4Y9KVZ0), E4K66_17610 (A0A4Y9L3S4), panE (E4K66_21285, A0A4Y9L4L6), E4K66_04310 (A0A4Y9LF53)
  (R)-pantoate + NADP(+) = 2-dehydropantoate + NADPH + H(+) [RHEA:16233]

Sub-pathway: beta-alanine from L-aspartate
Step 1 of 1: aspartate 1-decarboxylase (EC 4.1.1.11). Genes: panD (E4K66_38510, A0A4Y9NJ05)
  L-aspartate + H(+) = beta-alanine + CO2 [RHEA:19497]

Sub-pathway: (R)-pantothenate from (R)-pantoate and beta-alanine
Step 1 of 1: pantoate--beta-alanine ligase (AMP-forming) (EC 6.3.2.1). Genes: E4K66_37230 (A0A4Y9KU41), panC (E4K66_06765, A0A4Y9LEX2)
  (R)-pantoate + beta-alanine + ATP = (R)-pantothenate + AMP + diphosphate + H(+) [RHEA:10912]

Pathway: (R)-pantothenate biosynthesis (cofactor biosynthesis) in Bradyrhizobium frederickii.
